EIF5A hypusination in Falcunculus frontatus

Class: Protein modification. Proteins placed by automatic annotation (unreviewed entries).

Member: deoxyhypusine monooxygenase (EC 1.14.99.29). Genes: Dohh (FALFRO_R10493, A0A7K6LSV5)
  [eIF5A protein]-deoxyhypusine + AH2 + O2 = [eIF5A protein]-hypusine + A + H2O [RHEA:14101]
